Organism: Dictyostelium discoideum

Inferred computationally, by protein orthology, from the curated human pathway; names of forms and residue numbers follow that pathway's proteins.

Steps:

1. PLK1 phosphorylates NUDC
Inputs: NUDC [nucleoplasm] + 2 ATP [cytosol]
Outputs: phospho-nudc [cytosol] + 2 ADP [cytosol]
Catalysed by: p-T210-PLK1 (PLK) [cytosol], protein serine/threonine kinase activity (EC 2.7.11.-)
Where:
  phospho-nudc: with O-phospho-L-serine at 274, O-phospho-L-serine at 326
  p-T210-PLK1 (PLK): with O-phospho-L-threonine at 210
References, PMID: 12679384, 12852857, 24069238

Members (2): PLK, nudc

Name of the pathway: EML4 and NUDC in mitotic spindle formation
Reactome R-DDI-9648025; GO: mitotic spindle organization (GO:0007052)

Part of: Mitotic Prometaphase

References, PMID: 31409757, 25789526, 17196341, 16890222, 25740311, 17625570